Organism: Lotus japonicus
Source: PlantRegMap
Method: promoter scan with the factor's binding motif, no further support

Genes with the motif in their promoter (899):
Lj0g3v0000239, Lj0g3v0000579, Lj0g3v0000769, Lj0g3v0002129, Lj0g3v0002279, Lj0g3v0002599, Lj0g3v0004769, Lj0g3v0005279, Lj0g3v0005689, Lj0g3v0007339, Lj0g3v0010079, Lj0g3v0010089, Lj0g3v0010269, Lj0g3v0010279, Lj0g3v0011259, Lj0g3v0011449, Lj0g3v0012059, Lj0g3v0012869, Lj0g3v0012949, Lj0g3v0012959, Lj0g3v0014139, Lj0g3v0014339, Lj0g3v0014389, Lj0g3v0015819, Lj0g3v0017329.2,
Lj0g3v0017419, Lj0g3v0017819, Lj0g3v0017899, Lj0g3v0018079, Lj0g3v0018319, Lj0g3v0018409, Lj0g3v0019329, Lj0g3v0020929, Lj0g3v0021219, Lj0g3v0021229, Lj0g3v0021579, Lj0g3v0022069, Lj0g3v0022229, Lj0g3v0022669, Lj0g3v0023649, Lj0g3v0024679, Lj0g3v0027079, Lj0g3v0027089, Lj0g3v0027099, Lj0g3v0031879, Lj0g3v0033099, Lj0g3v0035159, Lj0g3v0035289, Lj0g3v0036589, Lj0g3v0037009,
Lj0g3v0037809, Lj0g3v0041659, Lj0g3v0041949, Lj0g3v0041969, Lj0g3v0042759, Lj0g3v0043669, Lj0g3v0043859, Lj0g3v0045609, Lj0g3v0046149, Lj0g3v0046999, Lj0g3v0047929, Lj0g3v0048229, Lj0g3v0049119, Lj0g3v0055239, Lj0g3v0055339, Lj0g3v0056339, Lj0g3v0056929, Lj0g3v0057069, Lj0g3v0057819, Lj0g3v0059629, Lj0g3v0061309, Lj0g3v0062929, Lj0g3v0063219, Lj0g3v0063749, Lj0g3v0064369,
Lj0g3v0065039, Lj0g3v0065919, Lj0g3v0066299, Lj0g3v0067219, Lj0g3v0067389, Lj0g3v0068229, Lj0g3v0068909, Lj0g3v0073989, Lj0g3v0074129, Lj0g3v0075799, Lj0g3v0076069, Lj0g3v0077699, Lj0g3v0079109, Lj0g3v0079709, Lj0g3v0079719, Lj0g3v0080019, Lj0g3v0081659, Lj0g3v0081879, Lj0g3v0085999, Lj0g3v0086009, Lj0g3v0086079, Lj0g3v0090009, Lj0g3v0090119, Lj0g3v0090949, Lj0g3v0091039,
Lj0g3v0091049, Lj0g3v0091249, Lj0g3v0092259, Lj0g3v0092399, Lj0g3v0092879, Lj0g3v0093619, Lj0g3v0096779, Lj0g3v0096879, Lj0g3v0098249, Lj0g3v0098299, Lj0g3v0098929, Lj0g3v0098939, Lj0g3v0099929, Lj0g3v0101239, Lj0g3v0101909, Lj0g3v0104279, Lj0g3v0104979, Lj0g3v0104989, Lj0g3v0105059, Lj0g3v0105899, Lj0g3v0107219, Lj0g3v0107949, Lj0g3v0108139, Lj0g3v0108219, Lj0g3v0108829,
Lj0g3v0108949, Lj0g3v0109989, Lj0g3v0110999, Lj0g3v0112679, Lj0g3v0113209, Lj0g3v0114569, Lj0g3v0114949, Lj0g3v0116969, Lj0g3v0117529, Lj0g3v0118109, Lj0g3v0118399, Lj0g3v0119869, Lj0g3v0120199, Lj0g3v0122199, Lj0g3v0123149, Lj0g3v0123859, Lj0g3v0123979, Lj0g3v0125319, Lj0g3v0126319, Lj0g3v0126599, Lj0g3v0126819, Lj0g3v0127399, Lj0g3v0127619, Lj0g3v0128099, Lj0g3v0128699,
Lj0g3v0128839, Lj0g3v0129179, Lj0g3v0129189, Lj0g3v0129859, Lj0g3v0131409, Lj0g3v0132449, Lj0g3v0133049, Lj0g3v0134589, Lj0g3v0137699, Lj0g3v0138619, Lj0g3v0139959, Lj0g3v0140649, Lj0g3v0141999, Lj0g3v0145769, Lj0g3v0145779, Lj0g3v0145869, Lj0g3v0148379, Lj0g3v0149959, Lj0g3v0151129, Lj0g3v0151849, Lj0g3v0152309, Lj0g3v0155179, Lj0g3v0155389, Lj0g3v0155719, Lj0g3v0156889,
Lj0g3v0158189, Lj0g3v0161719, Lj0g3v0161759, Lj0g3v0162729, Lj0g3v0162909, Lj0g3v0164039, Lj0g3v0166419, Lj0g3v0167659, Lj0g3v0168829, Lj0g3v0170339, Lj0g3v0171989, Lj0g3v0172799, Lj0g3v0175059, Lj0g3v0175069, Lj0g3v0177499, Lj0g3v0178019, Lj0g3v0178919, Lj0g3v0180089, Lj0g3v0181219, Lj0g3v0184789, Lj0g3v0187679, Lj0g3v0190559, Lj0g3v0190569, Lj0g3v0191149, Lj0g3v0191169,
Lj0g3v0191519, Lj0g3v0192069, Lj0g3v0194279, Lj0g3v0195269, Lj0g3v0199299, Lj0g3v0199749, Lj0g3v0200759, Lj0g3v0205469, Lj0g3v0205479, Lj0g3v0205849, Lj0g3v0206349, Lj0g3v0206569, Lj0g3v0208169, Lj0g3v0208569, Lj0g3v0210609, Lj0g3v0210819, Lj0g3v0211639, Lj0g3v0213999, Lj0g3v0216469, Lj0g3v0216799, Lj0g3v0217419, Lj0g3v0218299, Lj0g3v0218309, Lj0g3v0219719, Lj0g3v0220549,
Lj0g3v0221639, Lj0g3v0221729, Lj0g3v0221789, Lj0g3v0223169, Lj0g3v0223789, Lj0g3v0227459, Lj0g3v0228769, Lj0g3v0230169, Lj0g3v0231109, Lj0g3v0235709, Lj0g3v0235909, Lj0g3v0236929, Lj0g3v0238499, Lj0g3v0239659, Lj0g3v0240179, Lj0g3v0240259, Lj0g3v0240349, Lj0g3v0241049, Lj0g3v0241769, Lj0g3v0243879, Lj0g3v0244159, Lj0g3v0246229, Lj0g3v0246759, Lj0g3v0247059, Lj0g3v0248579,
Lj0g3v0248629, Lj0g3v0248639, Lj0g3v0251589, Lj0g3v0251679, Lj0g3v0251839, Lj0g3v0252589, Lj0g3v0252909, Lj0g3v0254179, Lj0g3v0255779, Lj0g3v0256519, Lj0g3v0256589, Lj0g3v0256759, Lj0g3v0256959, Lj0g3v0257739, Lj0g3v0261459, Lj0g3v0261469, Lj0g3v0261979, Lj0g3v0263469, Lj0g3v0263479, Lj0g3v0264469, Lj0g3v0265229, Lj0g3v0265239, Lj0g3v0265579, Lj0g3v0266239, Lj0g3v0266559,
Lj0g3v0267999, Lj0g3v0268779, Lj0g3v0269989, Lj0g3v0271719, Lj0g3v0271989, Lj0g3v0272709, Lj0g3v0273399, Lj0g3v0274429, Lj0g3v0275449, Lj0g3v0276389, Lj0g3v0276629, Lj0g3v0279139, Lj0g3v0279149, Lj0g3v0279159, Lj0g3v0281219, Lj0g3v0282379, Lj0g3v0284399, Lj0g3v0285109, Lj0g3v0285609, Lj0g3v0285639, Lj0g3v0285649, Lj0g3v0286769, Lj1g3v0051000, Lj1g3v0052460, Lj1g3v0112730,
Lj1g3v0112740, Lj1g3v0141300, Lj1g3v0152330, Lj1g3v0152340, Lj1g3v0245760, Lj1g3v0268880, Lj1g3v0295830, Lj1g3v0295840, Lj1g3v0330900, Lj1g3v0411550, Lj1g3v0414800, Lj1g3v0415580, Lj1g3v0449060, Lj1g3v0605110, Lj1g3v0638700, Lj1g3v0651870, Lj1g3v0672130, Lj1g3v0683900, Lj1g3v0705290, Lj1g3v0762230, Lj1g3v0786000, Lj1g3v0786280, Lj1g3v0841330, Lj1g3v0851740, Lj1g3v0873010,
Lj1g3v0912020, Lj1g3v0948620, Lj1g3v0984330, Lj1g3v1049420, Lj1g3v1091450, Lj1g3v1092740, Lj1g3v1147340, Lj1g3v1181930, Lj1g3v1183330, Lj1g3v1205700, Lj1g3v1219060, Lj1g3v1289070.4, Lj1g3v1302660, Lj1g3v1318300, Lj1g3v1378730, Lj1g3v1387050, Lj1g3v1442930, Lj1g3v1453970, Lj1g3v1500490, Lj1g3v1503610, Lj1g3v1526040, Lj1g3v1526190, Lj1g3v1560340, Lj1g3v1560350, Lj1g3v1598100,
Lj1g3v1638700, Lj1g3v1720020, Lj1g3v1785440, Lj1g3v1787900, Lj1g3v1798770, Lj1g3v1815370, Lj1g3v1817710, Lj1g3v1930200, Lj1g3v1932620, Lj1g3v1966210, Lj1g3v2035260, Lj1g3v2035280, Lj1g3v2036560, Lj1g3v2065470, Lj1g3v2065490, Lj1g3v2068720, Lj1g3v2095960, Lj1g3v2251590, Lj1g3v2268350, Lj1g3v2279610, Lj1g3v2296320, Lj1g3v2315450, Lj1g3v2482370, Lj1g3v2580990, Lj1g3v2585880,
Lj1g3v2611430, Lj1g3v2626310, Lj1g3v2656170, Lj1g3v2681500, Lj1g3v2796640, Lj1g3v2822770, Lj1g3v2822800, Lj1g3v2836990, Lj1g3v2840240, Lj1g3v2840250, Lj1g3v2896230, Lj1g3v2898450, Lj1g3v2909540, Lj1g3v2940730, Lj1g3v3022300, Lj1g3v3101560, Lj1g3v3103900, Lj1g3v3103920, Lj1g3v3137960, Lj1g3v3194570, Lj1g3v3217970, Lj1g3v3310070, Lj1g3v3329600, Lj1g3v3330220, Lj1g3v3381230,
Lj1g3v3389000, Lj1g3v3391150, Lj1g3v3391160, Lj1g3v3556850, Lj1g3v3556860, Lj1g3v3557050, Lj1g3v3580510, Lj1g3v3642020, Lj1g3v3643290, Lj1g3v3690150, Lj1g3v3690160, Lj1g3v3751690, Lj1g3v3892200, Lj1g3v3892250, Lj1g3v3892300, Lj1g3v3902700, Lj1g3v3903130, Lj1g3v3918130, Lj1g3v3943730, Lj1g3v3944810, Lj1g3v3960380, Lj1g3v3975200, Lj1g3v3975710, Lj1g3v3975950, Lj1g3v3979280,
Lj1g3v4002580, Lj1g3v4012930, Lj1g3v4081970, Lj1g3v4083150, Lj1g3v4154950, Lj1g3v4155980, Lj1g3v4203420, Lj1g3v4277600, Lj1g3v4315290, Lj1g3v4340040, Lj1g3v4434300, Lj1g3v4468010, Lj1g3v4549060, Lj1g3v4575250, Lj1g3v4575260, Lj1g3v4578710, Lj1g3v4647660, Lj1g3v4691700, Lj1g3v4692790, Lj1g3v4692800, Lj1g3v4717490, Lj1g3v4753340, Lj1g3v4764500, Lj1g3v4765210, Lj1g3v4776300,
Lj1g3v4777370, Lj1g3v4790700, Lj1g3v4790920, Lj1g3v4896940, Lj1g3v4919960, Lj1g3v4955270, Lj1g3v4955420, Lj1g3v4955490, Lj1g3v4979980, Lj1g3v4979990, Lj1g3v5060370, Lj1g3v5062410, Lj1g3v5062570, Lj2g3v0014790, Lj2g3v0043650, Lj2g3v0227120, Lj2g3v0227150, Lj2g3v0287060, Lj2g3v0342790, Lj2g3v0632110, Lj2g3v0635200, Lj2g3v0766500, Lj2g3v0766510, Lj2g3v0776870, Lj2g3v0776960,
Lj2g3v0776980, Lj2g3v0813260, Lj2g3v0813270, Lj2g3v0824680, Lj2g3v0855330, Lj2g3v0879030, Lj2g3v0895440, Lj2g3v0911670, Lj2g3v0934060, Lj2g3v1022630, Lj2g3v1068310, Lj2g3v1069120, Lj2g3v1196590, Lj2g3v1197810, Lj2g3v1200040, Lj2g3v1200050, Lj2g3v1200080, Lj2g3v1201260, Lj2g3v1241150, Lj2g3v1252730, Lj2g3v1252740, Lj2g3v1266110, Lj2g3v1277420, Lj2g3v1339010, Lj2g3v1369250,
Lj2g3v1415510, Lj2g3v1498230, Lj2g3v1509460, Lj2g3v1520920, Lj2g3v1521950, Lj2g3v1537390, Lj2g3v1550170, Lj2g3v1561950, Lj2g3v1573020, Lj2g3v1644310, Lj2g3v1647760, Lj2g3v1649210, Lj2g3v1659390, Lj2g3v1659400, Lj2g3v1692140, Lj2g3v1695280, Lj2g3v1827280, Lj2g3v1983980, Lj2g3v1988820, Lj2g3v2001810, Lj2g3v2002410, Lj2g3v2003000, Lj2g3v2017460, Lj2g3v2051210, Lj2g3v2082330,
Lj2g3v2085460, Lj2g3v2088310, Lj2g3v2101910, Lj2g3v2103050, Lj2g3v2124480, Lj2g3v2124840, Lj2g3v2304810, Lj2g3v2315090, Lj2g3v2315150, Lj2g3v2510040, Lj2g3v2537560, Lj2g3v2573410, Lj2g3v2661570, Lj2g3v2661810, Lj2g3v2661840, Lj2g3v2677990, Lj2g3v2904950, Lj2g3v2985970, Lj2g3v3054240, Lj2g3v3073970, Lj2g3v3073980, Lj2g3v3086700, Lj2g3v3088480, Lj2g3v3125240, Lj2g3v3152930,
Lj2g3v3164040, Lj2g3v3164180, Lj2g3v3188370, Lj2g3v3245750, Lj3g3v0002120, Lj3g3v0190810, Lj3g3v0290620, Lj3g3v0323220, Lj3g3v0323250, Lj3g3v0323450, Lj3g3v0370500, Lj3g3v0381720, Lj3g3v0392840, Lj3g3v0461630, Lj3g3v0461790, Lj3g3v0463510, Lj3g3v0537460, Lj3g3v0567090, Lj3g3v0598350, Lj3g3v0599580, Lj3g3v0614770, Lj3g3v0618220, Lj3g3v0740450, Lj3g3v0776160, Lj3g3v0807770,
Lj3g3v0838370, Lj3g3v0948390, Lj3g3v0966000, Lj3g3v1048960, Lj3g3v1062530, Lj3g3v1063710, Lj3g3v1182310, Lj3g3v1296970, Lj3g3v1297050, Lj3g3v1339030, Lj3g3v1339040, Lj3g3v1342650, Lj3g3v1354750, Lj3g3v1365900, Lj3g3v1378400, Lj3g3v1378410, Lj3g3v1393710, Lj3g3v1407390, Lj3g3v1497210, Lj3g3v1527630, Lj3g3v1527740, Lj3g3v1619370, Lj3g3v1631790, Lj3g3v1668330, Lj3g3v1739350,
Lj3g3v1749370, Lj3g3v1749380, Lj3g3v1834190, Lj3g3v1956740, Lj3g3v2027510, Lj3g3v2043280, Lj3g3v2055480, Lj3g3v2061650, Lj3g3v2172550, Lj3g3v2172570, Lj3g3v2172580, Lj3g3v2236880, Lj3g3v2316570, Lj3g3v2389770, Lj3g3v2400830, Lj3g3v2442110, Lj3g3v2576480, Lj3g3v2576610, Lj3g3v2577090, Lj3g3v2577140, Lj3g3v2577200, Lj3g3v2656770, Lj3g3v2662050, Lj3g3v2723900, Lj3g3v2733970,
Lj3g3v2768280, Lj3g3v2781590, Lj3g3v2807960, Lj3g3v2810130, Lj3g3v2873620, Lj3g3v2873630, Lj3g3v2888620, Lj3g3v2995740, Lj3g3v3031030, Lj3g3v3081260, Lj3g3v3082360, Lj3g3v3085590, Lj3g3v3237930, Lj3g3v3237960, Lj3g3v3246290, Lj3g3v3246300, Lj3g3v3260410, Lj3g3v3338510, Lj3g3v3348620, Lj3g3v3375750, Lj3g3v3440310, Lj3g3v3463460, Lj3g3v3465520, Lj3g3v3511350, Lj3g3v3599400,
Lj3g3v3755420, Lj4g3v0070960, Lj4g3v0072370, Lj4g3v0072410, Lj4g3v0149410, Lj4g3v0149420, Lj4g3v0153870, Lj4g3v0166330, Lj4g3v0244010, Lj4g3v0244020, Lj4g3v0286110, Lj4g3v0286190, Lj4g3v0336660, Lj4g3v0341090, Lj4g3v0363540, Lj4g3v0385790, Lj4g3v0450060, Lj4g3v0630880, Lj4g3v0630950, Lj4g3v0633370, Lj4g3v0654130, Lj4g3v0654680, Lj4g3v0710720, Lj4g3v0758340, Lj4g3v0793300,
Lj4g3v0877720, Lj4g3v0937810, Lj4g3v1034390, Lj4g3v1037700, Lj4g3v1072370, Lj4g3v1154430, Lj4g3v1200890, Lj4g3v1218330, Lj4g3v1273500, Lj4g3v1287280, Lj4g3v1327410, Lj4g3v1330190, Lj4g3v1330530, Lj4g3v1388670, Lj4g3v1388840, Lj4g3v1389310, Lj4g3v1399550, Lj4g3v1399600, Lj4g3v1399730, Lj4g3v1399930, Lj4g3v1524880, Lj4g3v1539340, Lj4g3v1559430, Lj4g3v1683190, Lj4g3v1784840,
Lj4g3v1855740, Lj4g3v1880560, Lj4g3v1880570, Lj4g3v1880580, Lj4g3v1880860, Lj4g3v1880950, Lj4g3v1894630, Lj4g3v1983410, Lj4g3v1983420, Lj4g3v2000890, Lj4g3v2018270, Lj4g3v2021690, Lj4g3v2106090, Lj4g3v2106120, Lj4g3v2106130, Lj4g3v2139340, Lj4g3v2141380, Lj4g3v2214670, Lj4g3v2267600, Lj4g3v2267640, Lj4g3v2267650, Lj4g3v2294490, Lj4g3v2295590, Lj4g3v2295880, Lj4g3v2337950,
Lj4g3v2367300, Lj4g3v2373730, Lj4g3v2432700, Lj4g3v2468380, Lj4g3v2478450, Lj4g3v2478470, Lj4g3v2501640, Lj4g3v2512810, Lj4g3v2551480, Lj4g3v2551490, Lj4g3v2573810, Lj4g3v2603970, Lj4g3v2655240, Lj4g3v2742750, Lj4g3v2743000, Lj4g3v2827900, Lj4g3v2846380, Lj4g3v2860560, Lj4g3v2951140, Lj4g3v2951220, Lj4g3v2963570, Lj4g3v2991210, Lj4g3v3014570, Lj4g3v3042770, Lj4g3v3113520,
Lj4g3v3113600, Lj4g3v3113650, Lj4g3v3114740, Lj4g3v3114750, Lj4g3v3116200, Lj5g3v0081970, Lj5g3v0106090, Lj5g3v0108690, Lj5g3v0110940, Lj5g3v0133240, Lj5g3v0175620, Lj5g3v0255590, Lj5g3v0290490, Lj5g3v0308880, Lj5g3v0322420, Lj5g3v0369990, Lj5g3v0528870, Lj5g3v0614910, Lj5g3v0614980, Lj5g3v0615030, Lj5g3v0655930, Lj5g3v0670100, Lj5g3v0703320, Lj5g3v0747160.3, Lj5g3v0747160.4,
Lj5g3v0802960, Lj5g3v0817440, Lj5g3v0841070, Lj5g3v0868370, Lj5g3v0878240, Lj5g3v0878390, Lj5g3v0900860, Lj5g3v0921270, Lj5g3v0941990, Lj5g3v0962930, Lj5g3v0963240, Lj5g3v0975680, Lj5g3v1003600, Lj5g3v1003830, Lj5g3v1014720, Lj5g3v1015160, Lj5g3v1062460, Lj5g3v1073710, Lj5g3v1203340, Lj5g3v1206720, Lj5g3v1208260, Lj5g3v1355070, Lj5g3v1412890, Lj5g3v1415310, Lj5g3v1430050,
Lj5g3v1452150, Lj5g3v1529920, Lj5g3v1530010, Lj5g3v1599600, Lj5g3v1696780, Lj5g3v1696900, Lj5g3v1712580, Lj5g3v1723700, Lj5g3v1723710, Lj5g3v1737140, Lj5g3v1749250, Lj5g3v1749260, Lj5g3v1866740, Lj5g3v1889580, Lj5g3v1903720, Lj5g3v1927370, Lj5g3v1938420, Lj5g3v1988830, Lj5g3v2013660, Lj5g3v2013950, Lj5g3v2013960, Lj5g3v2029660, Lj5g3v2045440, Lj5g3v2045450, Lj5g3v2057470,
Lj5g3v2063150, Lj5g3v2088330, Lj5g3v2099470, Lj5g3v2099480, Lj5g3v2166290, Lj5g3v2166300, Lj5g3v2169470, Lj5g3v2193920, Lj5g3v2242500, Lj5g3v2246090, Lj5g3v2259640, Lj5g3v2262840, Lj5g3v2263900, Lj5g3v2297830, Lj5g3v2297900, Lj6g3v0003390, Lj6g3v0003470, Lj6g3v0003480, Lj6g3v0435130, Lj6g3v0462270, Lj6g3v0463460, Lj6g3v0586860, Lj6g3v0622080, Lj6g3v0624130, Lj6g3v0727670,
Lj6g3v0753200, Lj6g3v0815510, Lj6g3v0819130, Lj6g3v0857750, Lj6g3v0920980, Lj6g3v0927320, Lj6g3v0932370, Lj6g3v1008130, Lj6g3v1077630, Lj6g3v1093490, Lj6g3v1093740, Lj6g3v1177340, Lj6g3v1177350, Lj6g3v1356520, Lj6g3v1358610, Lj6g3v1418060, Lj6g3v1422210, Lj6g3v1469300, Lj6g3v1690690, Lj6g3v1690700, Lj6g3v1690810, Lj6g3v1692440, Lj6g3v1692550, Lj6g3v1692910, Lj6g3v1693420,
Lj6g3v1693460, Lj6g3v1693890, Lj6g3v1694950, Lj6g3v1753060, Lj6g3v1878830, Lj6g3v1880270, Lj6g3v1880370, Lj6g3v1880380, Lj6g3v1946470, Lj6g3v1966390, Lj6g3v1966500, Lj6g3v2006200, Lj6g3v2043130, Lj6g3v2043320, Lj6g3v2055770, Lj6g3v2116890, Lj6g3v2192140, Lj6g3v2192190, Lj6g3v2218290, Lj6g3v2270980, Lj6g3v2272090, Lj6g3v2274460, Ljchlorog3v0013270, Ljmitog3v0000550

Regulon: Lj4g3v1223630 targets
